Glycerophospholipid metabolism in Boudabousia liubingyangii

Class: Membrane lipid metabolism. Proteins placed by automatic annotation (unreviewed entries).

Member: glycerol-3-phosphate dehydrogenase [NAD(P)(+)] (EC 1.1.1.94); glycerol-3-phosphate dehydrogenase (NAD(+)) (EC 1.1.1.8). Genes: gpsA (BSR29_02705, A0A1Q5PMN6)
  sn-glycerol 3-phosphate + NAD(+) = dihydroxyacetone phosphate + NADH + H(+) [RHEA:11092]
  sn-glycerol 3-phosphate + NADP(+) = dihydroxyacetone phosphate + NADPH + H(+) [RHEA:11096]
